Pathway: Pantothenate and CoA biosynthesis - Leptospira milleri
KEGG pathway lmil00770
Organism: Leptospira milleri (Prokaryotes > Bacteria > Spirochaetota > Leptospira)
Genes are placed on KEGG's reference pathway by orthology. The organism may not use every step.
Only part of this genome's gene assignments is listed here.
Class: Metabolism > Metabolism of cofactors and vitamins

## Pantothenate biosynthesis, valine/L-aspartate => pantothenate (module M00119, complete in this genome)
(1) L-Valine <=> 3-Methyl-2-oxobutanoic acid. Reaction R01214.
(2) 3-Methyl-2-oxobutanoic acid => 2-Dehydropantoate. 5,10-Methylenetetrahydrofolate + 3-Methyl-2-oxobutanoic acid + H2O <=> Tetrahydrofolate + 2-Dehydropantoate (R01226, EC 2.1.2.11). Catalysed by 3-methyl-2-oxobutanoate hydroxymethyltransferase: panB (AB3N58_01230).
(3) 2-Dehydropantoate <=> (R)-Pantoate. Reaction R02472.
(4) New starting compound: L-Aspartate => beta-Alanine. L-Aspartate <=> beta-Alanine + CO2 (R00489, EC 4.1.1.11). Catalysed by aspartate 1-decarboxylase: panD (AB3N58_10685).
(5) (R)-Pantoate + beta-Alanine => Pantothenate. ATP + (R)-Pantoate + beta-Alanine <=> AMP + Diphosphate + Pantothenate (R02473, EC 6.3.2.1). Catalysed by pantoate--beta-alanine ligase: panC (AB3N58_08450).

## Further reactions
* Pantetheine 4'-phosphate <=> Dephospho-CoA. ATP + Pantetheine 4'-phosphate <=> Diphosphate + Dephospho-CoA (R03035, EC 2.7.7.3). Catalysed by pantetheine-phosphate adenylyltransferase: coaD (AB3N58_00400).
* Dephospho-CoA => CoA. ATP + Dephospho-CoA <=> ADP + CoA (R00130, EC 2.7.1.24). Catalysed by dephospho-CoA kinase: coaE (AB3N58_06505).
* Pantetheine 4'-phosphate <=> Dephospho-CoA. Dephospho-CoA + H2O <=> Pantetheine 4'-phosphate + AMP (R03036, EC 3.6.1.9). Catalysed by nucleoside triphosphate diphosphatase: mazG (AB3N58_02925).
* CoA + Apo-[acyl-carrier protein] => Acyl-carrier protein + Adenosine 3',5'-bisphosphate. CoA + Apo-[acyl-carrier protein] <=> Adenosine 3',5'-bisphosphate + Acyl-carrier protein (R01625, EC 2.7.8.7). Catalysed by holo-[acyl-carrier protein] synthase: acpS (AB3N58_12350).
* Pyruvate => (S)-2-Acetolactate. (S)-2-Acetolactate + CO2 <=> 2 Pyruvate (R00226, EC 2.2.1.6). Catalysed by acetolactate synthase I/III small subunit: ilvN (AB3N58_11000).
* (S)-2-Acetolactate => (R)-2,3-Dihydroxy-3-methylbutanoate. (R)-2,3-Dihydroxy-3-methylbutanoate + NADP+ <=> (S)-2-Acetolactate + NADPH + H+ (R04439, EC 1.1.1.86). Catalysed by ketol-acid reductoisomerase: ilvC (AB3N58_03185).
* (R)-2,3-Dihydroxy-3-methylbutanoate => 3-Methyl-2-oxobutanoic acid. (R)-2,3-Dihydroxy-3-methylbutanoate <=> 3-Methyl-2-oxobutanoic acid + H2O (R04441, EC 4.2.1.9). Catalysed by dihydroxy-acid dehydratase: ilvD (AB3N58_15530).

## Modules complete in this genome
* Valine/isoleucine biosynthesis, pyruvate => valine / 2-oxobutanoate => isoleucine (M00019)
* Pantothenate biosynthesis, valine/L-aspartate => pantothenate (M00119)
* Coenzyme A biosynthesis, pantothenate => CoA (M00120)
